# beta-Lactam resistance - Exiguobacterium sp. U13-1
KEGG pathway exu01501
Organism: Exiguobacterium sp. U13-1 (Prokaryotes > Bacteria > Bacilli > Exiguobacterium)
The steps and any description are KEGG's general ones. This genome's genes are matched to them by orthology.
Class: Human Diseases > Drug resistance: antimicrobial

The beta-lactam antibiotics are the most widely used group of antibiotics, which exert their effect by interfering with the structural crosslinking of peptidoglycans in bacterial cell walls. Over the past decades, a rapid increase in the number of beta-lactam-resistant clinical isolates is observed. Bacterial resistance to beta-lactam antibiotics can be achieved by any of the following strategies: producing inactivating enzymes called beta-lactamases, altering the beta-lactam targets of penicillin-binding proteins (PBPs), reducing transport of beta-lactams into the periplasmic space via changes in porins, and using the mechanisms for exclusion of beta-lactams by way of efflux pumps. Resistance may result from intrinsic properties of organisms, through gene mutations, and through plasmid- and transposon-specified genes.

## Interactions and regulation (reference wiring, genes placed by orthology)
  beta-Lactam antibiotics inhibits ESP131_12165 [mrcA], ESP131_14485 [pbp1b] and ESP131_08285 [abcA].
  beta-Lactam antibiotics indirectly activates ESP131_13615 [oppA] group (ESP131_13615 [oppA], ESP131_13630 [oppA], ESP131_13635 [oppA], ESP131_05065 [oppA], ESP131_15525 [oppA], ESP131_15895 [oppA], ESP131_13610 [oppB], ESP131_13605 [oppC], ESP131_13600 [oppD], ESP131_13595 [oppF]).
  ESP131_13615 [oppA] group indirectly activates ESP131_08535 [nagZ]/ESP131_07310 [nagZ].

## Genes
  ESP131_08535: beta-N-acetylhexosaminidase [K01207; EC 3.2.1.52]
  ESP131_07310: glycoside hydrolase family 3 [K01207; EC 3.2.1.52]
  ESP131_13615: 4-phytase [K15580]
  ESP131_13630: peptide ABC transporter substrate-binding protein [K15580]
  ESP131_13635: hypothetical protein [K15580]
  ESP131_05065: peptide ABC transporter substrate-binding protein [K15580]
  ESP131_15525: ABC transporter substrate-binding protein [K15580]
  ESP131_15895: peptide ABC transporter substrate-binding protein [K15580]
  ESP131_13610: peptide ABC transporter permease [K15581]
  ESP131_13605: peptide ABC transporter permease [K15582]
  ESP131_13600: peptide ABC transporter ATP-binding protein [K15583]
  ESP131_13595: peptide ABC transporter ATP-binding protein [K10823]
  ESP131_08285: multidrug ABC transporter permease [K18104; EC 7.6.2.2]
  ESP131_12165: hypothetical protein [K05366; EC 2.4.99.28, 3.4.16.4]
  ESP131_14485: glycosyl transferase [K03693]
